A KEGG organism pathway
Organism: Grimontia kaedaensis (Prokaryotes > Bacteria > other Gammaproteobacteria > Grimontia)
The steps and any description are KEGG's general ones. This genome's genes are matched to them by orthology.

[Reactions]
  epsilon-Caprolactone => 6-Hydroxyhexanoic acid. epsilon-Caprolactone + H2O <=> 6-Hydroxyhexanoic acid (R03751, EC 3.1.1.17). Catalysed by gluconolactonase: K6Q96_05760, K6Q96_08305.
  5-Carboxy-2-pentenoyl-CoA => (3S)-3-Hydroxyadipyl-CoA. 5-Carboxy-2-pentenoyl-CoA + H2O <=> (3S)-3-Hydroxyadipyl-CoA (R06942, EC 4.2.1.17). Catalysed by 3-hydroxyacyl-CoA dehydrogenase / enoyl-CoA hydratase / 3-hydroxybutyryl-CoA epimerase: fadJ (K6Q96_04225); 3-hydroxyacyl-CoA dehydrogenase / enoyl-CoA hydratase / 3-hydroxybutyryl-CoA epimerase / enoyl-CoA isomerase: fadB (K6Q96_00075).
  (3S)-3-Hydroxyadipyl-CoA => 3-Oxoadipyl-CoA. (3S)-3-Hydroxyadipyl-CoA + NAD+ <=> 3-Oxoadipyl-CoA + NADH + H+ (R06941, EC 1.1.1.35). Catalysed by 3-hydroxyacyl-CoA dehydrogenase / enoyl-CoA hydratase / 3-hydroxybutyryl-CoA epimerase: fadJ; 3-hydroxyacyl-CoA dehydrogenase / enoyl-CoA hydratase / 3-hydroxybutyryl-CoA epimerase / enoyl-CoA isomerase: fadB.

Name of this pathway: Caprolactam degradation - Grimontia kaedaensis
KEGG pathway gkd00930
Class: Metabolism > Xenobiotics biodegradation and metabolism
